Tricarboxylic acid cycle in Companilactobacillus allii

Class: Carbohydrate metabolism. Proteins placed by automatic annotation (unreviewed entries).

Sub-pathway: (S)-malate from fumarate
Step 1 of 1: fumarate hydratase (EC 4.2.1.2). Genes: fumC (BTM29_03540, A0A1P8Q1C5)
  (S)-malate = fumarate + H2O [RHEA:12460]
